MapMan bin: Protein biosynthesis > translation elongation > eEF5 poly-P/G elongation factor activity
Species: Zea mays
Database: MapMan bin assignment (PLAZA 5.0)
Identifier: 17.5.3
Parent bin: Protein biosynthesis > translation elongation
Child terms with annotated genes: Protein biosynthesis > translation elongation > eEF5 poly-P/G elongation factor activity > poly-P/G elongation factor (eEF5/eIF5A) (6); Protein biosynthesis > translation elongation > eEF5 poly-P/G elongation factor activity > regulatory eEF5 hypusination (3)

Protein biosynthesis > translation elongation > eEF5 poly-P/G elongation factor activity > poly-P/G elongation factor (eEF5/eIF5A) (6):
Zm00001eb373470, LOC542537, LOC100192991, Zm00001eb148180, LOC542601, Zm00001eb218360

Protein biosynthesis > translation elongation > eEF5 poly-P/G elongation factor activity > regulatory eEF5 hypusination (3):
- LOC100191312 (Deoxyhypusine hydroxylase)
- LOC100191910 (deoxyhypusine synthase 2)
- LOC100282705 (deoxyhypusine synthase 1)
